A KEGG organism pathway
Organism: Ralstonia mannitolilytica (Prokaryotes > Bacteria > Betaproteobacteria > Ralstonia)
The steps and any description are KEGG's general ones. This genome's genes are matched to them by orthology.
Only part of this genome's gene assignments is listed here.

Reactions:
* Anthranilate => Anthraniloyl-CoA. ATP + Anthranilate + CoA <=> AMP + Diphosphate + Anthraniloyl-CoA (R00982, EC 6.2.1.32). Catalysed by 2-aminobenzoate-CoA ligase: TK49_19425.
* Anthraniloyl-CoA => 2-Amino-5-oxocyclohex-1-enecarbonyl-CoA. Anthraniloyl-CoA + Oxygen + 2 NADH + 2 H+ <=> 2-Amino-5-oxocyclohex-1-enecarbonyl-CoA + H2O + 2 NAD+ (R03998, EC 1.14.13.40). Catalysed by anthraniloyl-CoA monooxygenase: TK49_19400.
* Anthraniloyl-CoA => 2-Amino-5-oxocyclohex-1-enecarbonyl-CoA. Anthraniloyl-CoA + Oxygen + 2 NADPH + 2 H+ <=> 2-Amino-5-oxocyclohex-1-enecarbonyl-CoA + H2O + 2 NADP+ (R03999, EC 1.14.13.40). Catalysed by anthraniloyl-CoA monooxygenase: TK49_19400.
* Benzoyl phosphate => Benzoate. Benzoyl phosphate + H2O <=> Benzoate + Orthophosphate (R01421, EC 3.6.1.7). Catalysed by acylphosphatase: TK49_02700.
* 4-Hydroxybenzaldehyde => 4-Hydroxybenzoate. 4-Hydroxybenzaldehyde + NAD+ + H2O <=> 4-Hydroxybenzoate + NADH + H+ (R01293, EC 1.2.1.28). Catalysed by benzaldehyde dehydrogenase (NAD): TK49_14400.
* 4-Hydroxyphenylglyoxylate => 4-Hydroxybenzaldehyde. 4-Hydroxyphenylglyoxylate <=> 4-Hydroxybenzaldehyde + CO2 (R02672, EC 4.1.1.7). Catalysed by benzoylformate decarboxylase: TK49_14405.
* Parathion => Paraoxon. Parathion + [Reduced NADPH---hemoprotein reductase] + Oxygen <=> Paraoxon + [Oxidized NADPH---hemoprotein reductase] + Sulfur + H2O (R05259, EC 1.14.14.1). Catalysed by cytochrome P450 / NADPH-cytochrome P450 reductase: TK49_21945.
* alpha-Oxo-benzeneacetic acid => Benzaldehyde. alpha-Oxo-benzeneacetic acid <=> Benzaldehyde + CO2 (R01764, EC 4.1.1.7). Catalysed by benzoylformate decarboxylase: TK49_14405.
* Benzaldehyde => Benzoate. Benzaldehyde + NAD+ + H2O <=> Benzoate + NADH + H+ (R01419, EC 1.2.1.28). Catalysed by benzaldehyde dehydrogenase (NAD): TK49_14400.
* Phenol => 4-Hydroxybenzoate. 4-Hydroxybenzoate <=> Phenol + CO2 (R01238, EC 4.1.1.61). Catalysed by flavin prenyltransferase: TK49_00170, TK49_20255.
* Nitrobenzene => Catechol. Nitrobenzene + Oxygen + NADH + H+ <=> Catechol + Nitrite + NAD+ (R07706, EC 1.14.12.23). Catalysed by naphthalene 1,2-dioxygenase ferredoxin component: TK49_07940; naphthalene 1,2-dioxygenase subunit alpha: TK49_07945; naphthalene 1,2-dioxygenase subunit beta: TK49_07955; naphthalene 1,2-dioxygenase ferredoxin reductase component: TK49_07925.
* Crotonoyl-CoA => (S)-3-Hydroxybutanoyl-CoA. (S)-3-Hydroxybutanoyl-CoA <=> Crotonoyl-CoA + H2O (R03026, EC 4.2.1.17). Catalysed by enoyl-CoA hydratase: TK49_00005.
* Benzamide => Benzoate. Benzamide + H2O <=> Benzoate + Ammonia (R05590, EC 3.5.1.4). Catalysed by amidase: TK49_11595.
* 3-Hydroxyaminophenol <=> Aminohydroquinone (R06988, EC 5.4.4.3). Catalysed by 3-(hydroxyamino)phenol mutase: glnA (TK49_10430).
* 3-Hydroxyaminophenol <=> 4-Aminocatechol (R09284, EC 5.4.4.3). Catalysed by 3-(hydroxyamino)phenol mutase: glnA.
* Links 4-Nitrobenzoate and 4-Hydroxylaminobenzoate. 4-Nitrobenzoate + 2 NADPH + 2 H+ <=> 4-Hydroxylaminobenzoate + 2 NADP+ + H2O (R13557, EC 1.7.1.-). Catalysed by 4-nitrobenzoate reductase: TK49_12325.

Name of this pathway: Aminobenzoate degradation - Ralstonia mannitolilytica
KEGG pathway rmn00627
Class: Metabolism > Xenobiotics biodegradation and metabolism
